L-kynurenine degradation in Massilia oculi

Class: Amino-acid degradation. Proteins placed by automatic annotation (unreviewed entries).

Sub-pathway: L-alanine and anthranilate from L-kynurenine
Step 1 of 1: kynureninase (EC 3.7.1.3). Genes: kynU (DIR46_22095, A0A2S2DNA0)
  L-kynurenine + H2O = anthranilate + L-alanine + H(+) [RHEA:16813]
  3-hydroxy-L-kynurenine + H2O = 3-hydroxyanthranilate + L-alanine + H(+) [RHEA:25143]
